Tricarboxylic acid cycle in Clavibacter michiganensis

Class: Carbohydrate metabolism. Proteins placed by automatic annotation (unreviewed entries).

Sub-pathway: succinyl-CoA from 2-oxoglutarate (dehydrogenase route)
Step 1 of 1: dihydrolipoyllysine-residue succinyltransferase (EC 2.3.1.61); oxoglutarate dehydrogenase (succinyl-transferring) (EC 1.2.4.2). Genes: kgd (BFL37_08135, A0A251YKI2)
  N(6)-[(R)-dihydrolipoyl]-L-lysyl-[protein] + succinyl-CoA = N(6)-[(R)-S(8)-succinyldihydrolipoyl]-L-lysyl-[protein] + CoA [RHEA:15213]
  N(6)-[(R)-lipoyl]-L-lysyl-[protein] + 2-oxoglutarate + H(+) = N(6)-[(R)-S(8)-succinyldihydrolipoyl]-L-lysyl-[protein] + CO2 [RHEA:12188]

Sub-pathway: succinate from succinyl-CoA (ligase route)
Step 1 of 1: succinate--CoA ligase (ADP-forming) (EC 6.2.1.5); succinate--CoA ligase (GDP-forming) (EC 6.2.1.4). Genes: sucC (BFL37_11845, A0A251YGV5), sucD (BFL37_11840, A0A251YH13)
  succinate + ATP + CoA = succinyl-CoA + ADP + phosphate [RHEA:17661]
  GTP + succinate + CoA = succinyl-CoA + GDP + phosphate [RHEA:22120]

Sub-pathway: fumarate from succinate (eukaryal route)
Step 1 of 1: succinate dehydrogenase (EC 1.3.5.1). Genes: sdhA (BFL37_03980, A0A251YSZ3)
  a quinone + succinate = fumarate + a quinol [RHEA:40523]

Sub-pathway: (S)-malate from fumarate
Step 1 of 1: fumarate hydratase (EC 4.2.1.2). Genes: fumC (BFL37_00345, A0A251YW06)
  (S)-malate = fumarate + H2O [RHEA:12460]

Sub-pathway: oxaloacetate from (S)-malate (quinone route)
Step 1 of 1: malate dehydrogenase (quinone) (EC 1.1.5.4). Genes: mqo (BFL37_04295, A0A251YST9)
  (S)-malate + a quinone = a quinol + oxaloacetate [RHEA:46012]

Sub-pathway: isocitrate from oxaloacetate
Step 1 of 2: citrate synthase (unknown stereospecificity) (EC 2.3.3.16); citrate (Si)-synthase (EC 2.3.3.1). Genes: gltA (BFL37_06620, A0A251YN22), gltA2 (BFL37_05380, A0A251YQ67)
  oxaloacetate + acetyl-CoA + H2O = citrate + CoA + H(+) [RHEA:16845]
Step 2 of 2: aconitate hydratase (EC 4.2.1.3). Genes: acnA (BFL37_01865, A0A251YU36)
  citrate = D-threo-isocitrate [RHEA:10336]
